Organism: Tenebrionibacter intestinalis. Proteins placed by automatic annotation (unreviewed entries).

Sub-pathway: lipid IV(A) from (3R)-3-hydroxytetradecanoyl-[acyl-carrier-protein] and UDP-N-acetyl-alpha-D-glucosamine
Step 1 of 6: acyl-[acyl-carrier-protein]--UDP-N-acetylglucosamine O-acyltransferase (EC 2.3.1.129). Genes: lpxA (JJB97_01630, A0A8K0V200)
  a (3R)-hydroxyacyl-[ACP] + UDP-N-acetyl-alpha-D-glucosamine = a UDP-3-O-[(3R)-3-hydroxyacyl]-N-acetyl-alpha-D-glucosamine + holo-[ACP] [RHEA:67812]
Step 2 of 6: UDP-3-O-acyl-N-acetylglucosamine deacetylase (EC 3.5.1.108). Genes: lpxC (JJB97_01220, A0A8K0XVJ9)
  a UDP-3-O-[(3R)-3-hydroxyacyl]-N-acetyl-alpha-D-glucosamine + H2O = a UDP-3-O-[(3R)-3-hydroxyacyl]-alpha-D-glucosamine + acetate [RHEA:67816]
Step 3 of 6: UDP-3-O-(3-hydroxymyristoyl)glucosamine N-acyltransferase (EC 2.3.1.191). Genes: lpxD (JJB97_01620, A0A8K0XY07)
  a UDP-3-O-[(3R)-3-hydroxyacyl]-alpha-D-glucosamine + a (3R)-hydroxyacyl-[ACP] = a UDP-2-N,3-O-bis[(3R)-3-hydroxyacyl]-alpha-D-glucosamine + holo-[ACP] + H(+) [RHEA:53836]
  UDP-3-O-[(3R)-3-hydroxytetradecanoyl]-alpha-D-glucosamine + (3R)-hydroxytetradecanoyl-[ACP] = UDP-2-N,3-O-bis[(3R)-3-hydroxytetradecanoyl]-alpha-D-glucosamine + holo-[ACP] + H(+) [RHEA:17817]
Step 4 of 6: UDP-2,3-diacylglucosamine diphosphatase (EC 3.6.1.54). Genes: lpxH (JJB97_10495, A0A8K0V2S1)
  UDP-2-N,3-O-bis[(3R)-3-hydroxytetradecanoyl]-alpha-D-glucosamine + H2O = 2-N,3-O-bis[(3R)-3-hydroxytetradecanoyl]-alpha-D-glucosaminyl 1-phosphate + UMP + 2 H(+) [RHEA:25213]
Step 5 of 6: lipid-A-disaccharide synthase (EC 2.4.1.182). Genes: lpxB (JJB97_01635, A0A8K0UZZ4)
  a lipid X + a UDP-2-N,3-O-bis[(3R)-3-hydroxyacyl]-alpha-D-glucosamine = a lipid A disaccharide + UDP + H(+) [RHEA:67828]
  2-N,3-O-bis[(3R)-3-hydroxytetradecanoyl]-alpha-D-glucosaminyl 1-phosphate + UDP-2-N,3-O-bis[(3R)-3-hydroxytetradecanoyl]-alpha-D-glucosamine = lipid A disaccharide (E. coli) + UDP + H(+) [RHEA:22668]
Step 6 of 6: tetraacyldisaccharide 4'-kinase (EC 2.7.1.130). Genes: lpxK (JJB97_05285, A0A8K0XW63)
  a lipid A disaccharide + ATP = a lipid IVA + ADP + H(+) [RHEA:67840]

Pathway: lipid IV(A) biosynthesis (glycolipid biosynthesis) in Tenebrionibacter intestinalis.
